# Biosynthesis of unsaturated fatty acids - Nitrospira sp. KM1
KEGG pathway nif01040
Organism: Nitrospira sp. KM1 (Prokaryotes > Bacteria > Nitrospirota > Nitrospira)
The steps and any description are KEGG's general ones. This genome's genes are matched to them by orthology.
Only part of this genome's gene assignments is listed here.
Class: Metabolism > Lipid metabolism

Reactions:
- Palmitoyl-CoA => Hexadecanoic acid. Palmitoyl-CoA + H2O <=> CoA + Hexadecanoic acid (R01274, EC 3.1.2.2, 3.1.2.-). Catalysed by acyl-CoA thioesterase I: tesA (W02_26070).
- Stearoyl-CoA => Oleoyl-CoA. Stearoyl-CoA + 2 Ferrocytochrome b5 + Oxygen + 2 H+ <=> Oleoyl-CoA + 2 Ferricytochrome b5 + 2 H2O (R02222, EC 1.14.19.1). Catalysed by stearoyl-CoA desaturase (Delta-9 desaturase): W02_06510, desC (W02_29260), desC (W02_34630).
- Palmitoyl-CoA => Palmitoleoyl-CoA. Palmitoyl-CoA + 2 Ferrocytochrome b5 + Oxygen + 2 H+ <=> Palmitoleoyl-CoA + 2 Ferricytochrome b5 + 2 H2O (R12173, EC 1.14.19.1). Catalysed by stearoyl-CoA desaturase (Delta-9 desaturase): W02_06510, desC.
